Organism: Floricoccus tropicus. Proteins placed by automatic annotation (unreviewed entries).

Sub-pathway: sn-glycerol 3-phosphate from glycerol
Step 1 of 1: glycerol kinase (EC 2.7.1.30). Genes: glpK (BG261_05075, A0A1E8GM08)
  glycerol + ATP = sn-glycerol 3-phosphate + ADP + H(+) [RHEA:21644]

Pathway: glycerol degradation via glycerol kinase pathway (polyol metabolism) in Floricoccus tropicus.
